Organism: Acetobacter ascendens. Proteins placed by automatic annotation (unreviewed entries).

Sub-pathway: L-leucine from 3-methyl-2-oxobutanoate
Step 1 of 4: 2-isopropylmalate synthase (EC 2.3.3.13). Genes: leuA (A4S02_12590, A0A1D8QYR3)
  3-methyl-2-oxobutanoate + acetyl-CoA + H2O = (2S)-2-isopropylmalate + CoA + H(+) [RHEA:21524]
Step 2 of 4: 3-isopropylmalate dehydratase (EC 4.2.1.33). Genes: leuC (A4S02_06785, A0A1D8QVY8), leuD (A4S02_06780, A0A1D8QW27)
  (2R,3S)-3-isopropylmalate = (2S)-2-isopropylmalate [RHEA:32287]
Step 3 of 4: 3-isopropylmalate dehydrogenase (EC 1.1.1.85). Genes: leuB (A4S02_06775, A0A1D8QW04)
  (2R,3S)-3-isopropylmalate + NAD(+) = 4-methyl-2-oxopentanoate + CO2 + NADH [RHEA:32271]
Step 4 of 4: branched-chain-amino-acid transaminase (EC 2.6.1.42). Genes: A4S02_08915 (A0A1D8QX13)
  L-isoleucine + 2-oxoglutarate = (S)-3-methyl-2-oxopentanoate + L-glutamate [RHEA:24801]
  L-valine + 2-oxoglutarate = 3-methyl-2-oxobutanoate + L-glutamate [RHEA:24813]
  L-leucine + 2-oxoglutarate = 4-methyl-2-oxopentanoate + L-glutamate [RHEA:18321]

Pathway: L-leucine biosynthesis (amino-acid biosynthesis) in Acetobacter ascendens.
